Valine, leucine, and isoleucine metabolism in Brachyspira aalborgi PC2777IV
Subsystem of AGORA2 Brachyspira aalborgi PC2777IV, a genome-scale metabolic model of Brachyspira aalborgi PC2777IV, version 2.01. It holds 22 reactions and 13 genes.

1. (R)-2,3-Dihydroxy-3-methylpentanoate:NADP+ oxidoreductase, EC 1.1.1.86
   (R)-2,3-Dihydroxy-3-methylpentanoate + NADP+ ⇌ (R)-3-Hydroxy-3-methyl-2-oxopentanoate + H+ + NADPH  (cytosol)
   Genes: Brachyspira_aalborgi_PC2777IV__.RAST.CDS.676

2. (S)-2-Aceto-2-hydroxybutanoate isomerase, EC 1.1.1.86, 5.4.99.3
   (S)-2-Aceto-2-hydroxybutanoate ⇌ (R)-3-Hydroxy-3-methyl-2-oxopentanoate  (cytosol)
   Genes: Brachyspira_aalborgi_PC2777IV__.RAST.CDS.676

3. acyl-CoA dehydrogenase (Isobutiryl-CoA), EC 1.3.8.1
   2 isobutyryl-CoA(4-) + O2 → 2 2-Methylprop-2-enoyl-CoA + 2 H2O  (cytosol)
   Genes: Brachyspira_aalborgi_PC2777IV__.RAST.CDS.522

4. dihydroxy-acid dehydratase (2,3-dihydroxy-3-methylbutanoate), EC 4.2.1.9
   (R)-2,3-Dihydroxy-3-methylbutanoate → 3-methyl-2-oxobutanoate + H2O  (cytosol)
   Genes: Brachyspira_aalborgi_PC2777IV__.RAST.CDS.2260

5. 3-methyl-2-oxobutanoate synthase, EC 2.3.3.13, 4.1.3.12
   3-Carboxy-3-hydroxy-4-methylpentanoate + CoA + H+ ⇌ 3-methyl-2-oxobutanoate + Acetyl-CoA + H2O  (cytosol)
   Genes: Brachyspira_aalborgi_PC2777IV__.RAST.CDS.675

6. Dihydroxy-acid dehydratase (2,3-dihydroxy-3-methylpentanoate), EC 4.2.1.9
   (R)-2,3-Dihydroxy-3-methylpentanoate → 3-methyl-2-oxopentanoate + H2O  (cytosol)
   Genes: Brachyspira_aalborgi_PC2777IV__.RAST.CDS.2260

7. 2-oxoisovalerate dehydrogenase (acylating; 3-methyl-2-oxopentanoate), EC 1.2.1.25
   3-methyl-2-oxopentanoate + CoA + NAD+ → 2-methylbutanoyl-CoA(4-) + CO2 + NADH  (cytosol)

8. (S)-2-methylbutanoyl-CoA:oxygen 2,3-oxidoreductase, EC 1.3.8.1
   2 2-methylbutanoyl-CoA(4-) + O2 → 2 2-methylcrotonoyl-CoA(4-) + 2 H2O  (cytosol)
   Genes: Brachyspira_aalborgi_PC2777IV__.RAST.CDS.522

9. 3 hydroxyisobutyrate dehydrogenase, EC 1.1.1.31
   3-hydroxy-2-methylpropanoate + NAD+ → 2-methyl-3-oxopropanoate + H+ + NADH  (cytosol)
   Genes: Brachyspira_aalborgi_PC2777IV__.RAST.CDS.1244

10. 3-isopropylmalate dehydrogenase (EC 1.1.1.85)
   3-Carboxy-2-hydroxy-4-methylpentanoate + NAD+ ⇌ 3-Carboxy-4-methyl-2-oxopentanoate + H+ + NADH  (cytosol)
   Genes: Brachyspira_aalborgi_PC2777IV__.RAST.CDS.672

11. 3-isopropylmalate dehydratase, EC 4.2.1.33
   3-Carboxy-2-hydroxy-4-methylpentanoate ⇌ 2-Isopropylmaleate + H2O  (cytosol)
   Genes: Brachyspira_aalborgi_PC2777IV__.RAST.CDS.673 or Brachyspira_aalborgi_PC2777IV__.RAST.CDS.674 or (Brachyspira_aalborgi_PC2777IV__.RAST.CDS.673 and Brachyspira_aalborgi_PC2777IV__.RAST.CDS.674)

12. 2-isopropylmalate hydratase, EC 4.2.1.33
   2-Isopropylmaleate + H2O ⇌ 3-Carboxy-3-hydroxy-4-methylpentanoate  (cytosol)
   Genes: Brachyspira_aalborgi_PC2777IV__.RAST.CDS.673 or Brachyspira_aalborgi_PC2777IV__.RAST.CDS.674 or (Brachyspira_aalborgi_PC2777IV__.RAST.CDS.674 and Brachyspira_aalborgi_PC2777IV__.RAST.CDS.673)

13. ketol-acid reductoisomerase (2,3-dihydroxy-3-methylbutanoate), EC 1.1.1.86
   (R)-2,3-Dihydroxy-3-methylbutanoate + NADP+ ⇌ (S)-2-Acetolactate + H+ + NADPH  (cytosol)
   Genes: Brachyspira_aalborgi_PC2777IV__.RAST.CDS.676

14. 2-Acetolactate pyruvate-lyase (carboxylating), EC 2.2.1.6
   (S)-2-Acetolactate + Thiamine diphosphate ⇌ Hydroxy ethyl Thiamin diphosphate + Pyruvate  (cytosol)
   Genes: Brachyspira_aalborgi_PC2777IV__.RAST.CDS.678 and Brachyspira_aalborgi_PC2777IV__.RAST.CDS.677

15. (S)-2-Aceto-2-hydroxybutanoate pyruvate-lyase (carboxylating), EC 2.2.1.6
   2-Oxobutanoate + Hydroxy ethyl Thiamin diphosphate ⇌ (S)-2-Aceto-2-hydroxybutanoate + Thiamine diphosphate  (cytosol)
   Genes: Brachyspira_aalborgi_PC2777IV__.RAST.CDS.678 and Brachyspira_aalborgi_PC2777IV__.RAST.CDS.677

16. pyruvatethiamin diphosphate acetaldehydetransferase, EC 2.2.1.6
   H+ + Pyruvate + Thiamine diphosphate → CO2 + Hydroxy ethyl Thiamin diphosphate  (cytosol)
   Genes: Brachyspira_aalborgi_PC2777IV__.RAST.CDS.678 and Brachyspira_aalborgi_PC2777IV__.RAST.CDS.677

17. (S)-2-Acetolactate isomerase, EC 5.4.99.3, 1.1.1.86
   (S)-2-Acetolactate ⇌ 2-Oxo-3-hydroxyisovalerate  (cytosol)
   Genes: Brachyspira_aalborgi_PC2777IV__.RAST.CDS.676

18. ketol-acid reductoisomerase (2,3-dihydroxy-3-methylbutanoate), EC 1.1.1.86
   (R)-2,3-Dihydroxy-3-methylbutanoate + NADP+ ⇌ 2-Oxo-3-hydroxyisovalerate + H+ + NADPH  (cytosol)
   Genes: Brachyspira_aalborgi_PC2777IV__.RAST.CDS.676

19. L-leucine:NAD+ oxidoreductase(deaminating), EC 1.4.1.9
   H2O + L-leucine + NAD+ ⇌ 4-methyl-2-oxopentanoate + H+ + NADH + Ammonium  (cytosol)

20. 2-oxoisovalerate dehydrogenase (acylating; 4-methyl-2-oxopentaoate), EC 1.2.1.25
   4-methyl-2-oxopentanoate + CoA + NAD+ ⇌ CO2 + Isovaleryl-CoA + NADH  (cytosol)

21. 2-Methylacetyl-CoA thiolase, EC 2.3.1.16
   2-methylacetoacetyl-CoA(4-) + CoA → Acetyl-CoA + Propanoyl-CoA  (cytosol)
   Genes: Brachyspira_aalborgi_PC2777IV__.RAST.CDS.1246

22. 3-oxoacid CoA-transferase (Succinyl-CoA: acetoacetate), EC 2.8.3.5
   Acetoacetate + Succinyl-CoA ⇌ Acetoacetyl-CoA + Succinate  (cytosol)
   Genes: Brachyspira_aalborgi_PC2777IV__.RAST.CDS.1295 and Brachyspira_aalborgi_PC2777IV__.RAST.CDS.1294

Genes: Brachyspira_aalborgi_PC2777IV__.RAST.CDS.676, Brachyspira_aalborgi_PC2777IV__.RAST.CDS.675, Brachyspira_aalborgi_PC2777IV__.RAST.CDS.678, Brachyspira_aalborgi_PC2777IV__.RAST.CDS.677, Brachyspira_aalborgi_PC2777IV__.RAST.CDS.522, Brachyspira_aalborgi_PC2777IV__.RAST.CDS.2260, Brachyspira_aalborgi_PC2777IV__.RAST.CDS.1244, Brachyspira_aalborgi_PC2777IV__.RAST.CDS.672, Brachyspira_aalborgi_PC2777IV__.RAST.CDS.673, Brachyspira_aalborgi_PC2777IV__.RAST.CDS.674, Brachyspira_aalborgi_PC2777IV__.RAST.CDS.1246, Brachyspira_aalborgi_PC2777IV__.RAST.CDS.1295, Brachyspira_aalborgi_PC2777IV__.RAST.CDS.1294